Lipoprotein biosynthesis (diacylglyceryl transfer) in Massilia yuzhufengensis

Class: Protein modification. Proteins placed by automatic annotation (unreviewed entries).

Member: phosphatidylglycerol--prolipoprotein diacylglyceryl transferase (EC 2.5.1.145). Genes: lgt (SAMN05216204_104247, A0A1I1HH72), lgt (SAMN05216204_10591, A0A1I1IAT8)
  L-cysteinyl-[prolipoprotein] + a 1,2-diacyl-sn-glycero-3-phospho-(1'-sn-glycerol) = an S-1,2-diacyl-sn-glyceryl-L-cysteinyl-[prolipoprotein] + sn-glycerol 1-phosphate + H(+) [RHEA:56712]
